S-adenosyl-L-methionine biosynthesis in Actinomadura syzygii

Class: Amino-acid biosynthesis. Proteins placed by automatic annotation (unreviewed entries).

Sub-pathway: S-adenosyl-L-methionine from L-methionine
Step 1 of 1: methionine adenosyltransferase (EC 2.5.1.6). Genes: metK (FXF65_28510, A0A5D0TX82)
  L-methionine + ATP + H2O = S-adenosyl-L-methionine + phosphate + diphosphate [RHEA:21080]
